One subsystem of Lelliottia_amnigena_S31_bc31_testmultiplegenomes (TheMEMOLab/SalmonMicrobialGenomeAtlas_SMGA), a genome-scale metabolic model of Lelliottia amnigena: 203 reactions and 652 genes (part 2 of 3).
The model file names no subsystems; reactions are grouped by the subsystem or pathway that their identifiers have in BiGG, VMH, KEGG or MetaCyc, so a group may be only a fragment of its pathway.

58. Transport of cytidine extracellular
   Cytidine [extracellular space] + H+ [extracellular space] ⇌ H+ [cytosol] + Cytidine [cytosol]
   Genes: Lelliottia_amnigena_S31_bc31__testmultiplegenomes.RAST.CDS.3471

59. Uridine permease
   H+ [extracellular space] + Uridine [extracellular space] ⇌ H+ [cytosol] + Uridine [cytosol]
   Genes: Lelliottia_amnigena_S31_bc31__testmultiplegenomes.RAST.CDS.3471

60. Transport of thymidine extracellular
   H+ [extracellular space] + Thymidine [extracellular space] ⇌ H+ [cytosol] + Thymidine [cytosol]
   Genes: Lelliottia_amnigena_S31_bc31__testmultiplegenomes.RAST.CDS.3471

61. TRANS RXNBWI 115572cemaizeexpHYPOXANTHINE
   H+ [extracellular space] + Hypoxanthine [extracellular space] ⇌ H+ [cytosol] + Hypoxanthine [cytosol]
   Genes: Lelliottia_amnigena_S31_bc31__testmultiplegenomes.RAST.CDS.1662

62. TRANS RXN 206ce, EC 2.A.40.-.-
   H+ [extracellular space] + Xanthine [extracellular space] ⇌ H+ [cytosol] + Xanthine [cytosol]
   Genes: (Lelliottia_amnigena_S31_bc31__testmultiplegenomes.RAST.CDS.2018 or Lelliottia_amnigena_S31_bc31__testmultiplegenomes.RAST.CDS.2019) or (Lelliottia_amnigena_S31_bc31__testmultiplegenomes.RAST.CDS.2018 or Lelliottia_amnigena_S31_bc31__testmultiplegenomes.RAST.CDS.2019)

63. TRANS RXNBWI 115572cemaizeexpGUANOSINE
   Guanosine [extracellular space] + H+ [extracellular space] ⇌ H+ [cytosol] + Guanosine [cytosol]
   Genes: Lelliottia_amnigena_S31_bc31__testmultiplegenomes.RAST.CDS.3471

64. Transport of deoxycytidine extracellular
   Deoxycytidine [extracellular space] + H+ [extracellular space] ⇌ H+ [cytosol] + Deoxycytidine [cytosol]
   Genes: Lelliottia_amnigena_S31_bc31__testmultiplegenomes.RAST.CDS.3471 or (Lelliottia_amnigena_S31_bc31__testmultiplegenomes.RAST.CDS.5628 or Lelliottia_amnigena_S31_bc31__testmultiplegenomes.RAST.CDS.6865 or Lelliottia_amnigena_S31_bc31__testmultiplegenomes.RAST.CDS.6864 or Lelliottia_amnigena_S31_bc31__testmultiplegenomes.RAST.CDS.5629 or Lelliottia_amnigena_S31_bc31__testmultiplegenomes.RAST.CDS.6866)

65. TRANS RXNBWI 115525cemaizeexpNA plus
   2 H+ [cytosol] + Sodium [extracellular space] ⇌ 2 H+ [extracellular space] + Sodium [cytosol]
   Genes: Lelliottia_amnigena_S31_bc31__testmultiplegenomes.RAST.CDS.2242 or Lelliottia_amnigena_S31_bc31__testmultiplegenomes.RAST.CDS.6769 or (Lelliottia_amnigena_S31_bc31__testmultiplegenomes.RAST.CDS.2478 or Lelliottia_amnigena_S31_bc31__testmultiplegenomes.RAST.CDS.2479) or (Lelliottia_amnigena_S31_bc31__testmultiplegenomes.RAST.CDS.1762 or Lelliottia_amnigena_S31_bc31__testmultiplegenomes.RAST.CDS.1761 or Lelliottia_amnigena_S31_bc31__testmultiplegenomes.RAST.CDS.1763 or Lelliottia_amnigena_S31_bc31__testmultiplegenomes.RAST.CDS.1764) or (Lelliottia_amnigena_S31_bc31__testmultiplegenomes.RAST.CDS.2182 or Lelliottia_amnigena_S31_bc31__testmultiplegenomes.RAST.CDS.2181) or (Lelliottia_amnigena_S31_bc31__testmultiplegenomes.RAST.CDS.1107 or Lelliottia_amnigena_S31_bc31__testmultiplegenomes.RAST.CDS.1106 or Lelliottia_amnigena_S31_bc31__testmultiplegenomes.RAST.CDS.1105) or (Lelliottia_amnigena_S31_bc31__testmultiplegenomes.RAST.CDS.3585 or Lelliottia_amnigena_S31_bc31__testmultiplegenomes.RAST.CDS.3586) or Lelliottia_amnigena_S31_bc31__testmultiplegenomes.RAST.CDS.980

66. D glucose transport via PEP Pyr PTS
   D-Glucose [extracellular space] + Phosphoenolpyruvate [cytosol] → Pyruvate [cytosol] + D-Glucose 6-phosphate [cytosol]
   Genes: (Lelliottia_amnigena_S31_bc31__testmultiplegenomes.RAST.CDS.6831 or Lelliottia_amnigena_S31_bc31__testmultiplegenomes.RAST.CDS.6832 or Lelliottia_amnigena_S31_bc31__testmultiplegenomes.RAST.CDS.6833 or Lelliottia_amnigena_S31_bc31__testmultiplegenomes.RAST.CDS.6834) or (Lelliottia_amnigena_S31_bc31__testmultiplegenomes.RAST.CDS.6712 or Lelliottia_amnigena_S31_bc31__testmultiplegenomes.RAST.CDS.3861 or Lelliottia_amnigena_S31_bc31__testmultiplegenomes.RAST.CDS.6713 or Lelliottia_amnigena_S31_bc31__testmultiplegenomes.RAST.CDS.6714) or Lelliottia_amnigena_S31_bc31__testmultiplegenomes.RAST.CDS.6830 or (Lelliottia_amnigena_S31_bc31__testmultiplegenomes.RAST.CDS.380 or Lelliottia_amnigena_S31_bc31__testmultiplegenomes.RAST.CDS.381) or (Lelliottia_amnigena_S31_bc31__testmultiplegenomes.RAST.CDS.6974 or Lelliottia_amnigena_S31_bc31__testmultiplegenomes.RAST.CDS.1773) or Lelliottia_amnigena_S31_bc31__testmultiplegenomes.RAST.CDS.6835 or (Lelliottia_amnigena_S31_bc31__testmultiplegenomes.RAST.CDS.381 or Lelliottia_amnigena_S31_bc31__testmultiplegenomes.RAST.CDS.380) or (Lelliottia_amnigena_S31_bc31__testmultiplegenomes.RAST.CDS.3861 or Lelliottia_amnigena_S31_bc31__testmultiplegenomes.RAST.CDS.6712 or Lelliottia_amnigena_S31_bc31__testmultiplegenomes.RAST.CDS.6713 or Lelliottia_amnigena_S31_bc31__testmultiplegenomes.RAST.CDS.6714)

67. Glucose 6 phosphate transport via phosphate antiport
   2 Phosphate [cytosol] + D-Glucose 6-phosphate [extracellular space] ⇌ 2 Phosphate [extracellular space] + D-Glucose 6-phosphate [cytosol]
   Genes: Lelliottia_amnigena_S31_bc31__testmultiplegenomes.RAST.CDS.2100

68. folate transport via proton simport
   Folate [extracellular space] + H+ [extracellular space] ⇌ H+ [cytosol] + Folate [cytosol]
   Genes: unknown gene

69. TRANS RXNBWI 115528ce
   Iron (Fe3+) [extracellular space] → Iron (Fe3+) [cytosol]
   Genes: (Lelliottia_amnigena_S31_bc31__testmultiplegenomes.RAST.CDS.5621 or Lelliottia_amnigena_S31_bc31__testmultiplegenomes.RAST.CDS.5620 or Lelliottia_amnigena_S31_bc31__testmultiplegenomes.RAST.CDS.5618 or Lelliottia_amnigena_S31_bc31__testmultiplegenomes.RAST.CDS.5619) and (Lelliottia_amnigena_S31_bc31__testmultiplegenomes.RAST.CDS.5623 or Lelliottia_amnigena_S31_bc31__testmultiplegenomes.RAST.CDS.5624 or Lelliottia_amnigena_S31_bc31__testmultiplegenomes.RAST.CDS.5625 or Lelliottia_amnigena_S31_bc31__testmultiplegenomes.RAST.CDS.5622)

70. TRANS RXNBWI 115637cemaizeexpTHR
   H+ [extracellular space] + L-Threonine [extracellular space] ⇌ H+ [cytosol] + L-Threonine [cytosol]
   Genes: Lelliottia_amnigena_S31_bc31__testmultiplegenomes.RAST.CDS.3179

71. TRANS RXNBWI 115637cemaizeexpTYR, EC 2.A.3.1.-
   H+ [extracellular space] + L-Tyrosine [extracellular space] ⇌ H+ [cytosol] + L-Tyrosine [cytosol]
   Genes: (Lelliottia_amnigena_S31_bc31__testmultiplegenomes.RAST.CDS.939 or Lelliottia_amnigena_S31_bc31__testmultiplegenomes.RAST.CDS.938) or Lelliottia_amnigena_S31_bc31__testmultiplegenomes.RAST.CDS.7683

72. TRANS RXNBWI 115637cemaizeexpPHE, EC 2.A.3.1.-
   H+ [extracellular space] + L-Phenylalanine [extracellular space] ⇌ H+ [cytosol] + L-Phenylalanine [cytosol]
   Genes: (Lelliottia_amnigena_S31_bc31__testmultiplegenomes.RAST.CDS.323 or Lelliottia_amnigena_S31_bc31__testmultiplegenomes.RAST.CDS.321 or Lelliottia_amnigena_S31_bc31__testmultiplegenomes.RAST.CDS.322) and (Lelliottia_amnigena_S31_bc31__testmultiplegenomes.RAST.CDS.939 or Lelliottia_amnigena_S31_bc31__testmultiplegenomes.RAST.CDS.938)

73. TRANS RXNBWI 115637cemaizeexpSER, EC 2.A.42.-.-
   H+ [extracellular space] + L-Serine [extracellular space] ⇌ H+ [cytosol] + L-Serine [cytosol]
   Genes: Lelliottia_amnigena_S31_bc31__testmultiplegenomes.RAST.CDS.1470 or (Lelliottia_amnigena_S31_bc31__testmultiplegenomes.RAST.CDS.3671 or Lelliottia_amnigena_S31_bc31__testmultiplegenomes.RAST.CDS.3672)

74. Nicotinate transport Plasma membrane
   Nicotinate [extracellular space] ⇌ Nicotinate [cytosol]
   Genes: unknown gene

75. Inorganic phosphate transporter, EC 2.A.20.-.-
   H+ [cytosol] + Phosphate [cytosol] → H+ [extracellular space] + Phosphate [extracellular space]
   Genes: Lelliottia_amnigena_S31_bc31__testmultiplegenomes.RAST.CDS.2651

76. phosphate transport inout via three Na plus symporter, EC 2.A.58.-.-
   3 Sodium [extracellular space] + Phosphate [extracellular space] → Phosphate [cytosol] + 3 Sodium [cytosol]
   Genes: Lelliottia_amnigena_S31_bc31__testmultiplegenomes.RAST.CDS.1730

77. TRANS RXNBWI 115572cemaizeexpINOSINE
   H+ [extracellular space] + Inosine [extracellular space] ⇌ H+ [cytosol] + Inosine [cytosol]
   Genes: Lelliottia_amnigena_S31_bc31__testmultiplegenomes.RAST.CDS.3471

78. Transport of deoxyadenosine extracellular
   Deoxyadenosine [extracellular space] + H+ [extracellular space] ⇌ H+ [cytosol] + Deoxyadenosine [cytosol]
   Genes: Lelliottia_amnigena_S31_bc31__testmultiplegenomes.RAST.CDS.3471

79. TRANS RXN 203ce
   Adenosine [extracellular space] + H+ [extracellular space] ⇌ H+ [cytosol] + Adenosine [cytosol]
   Genes: Lelliottia_amnigena_S31_bc31__testmultiplegenomes.RAST.CDS.3471

80. TRANS RXNBWI 115401cemaizeexpOH
   H2O [extracellular space] ⇌ H2O [cytosol]
   Genes: Lelliottia_amnigena_S31_bc31__testmultiplegenomes.RAST.CDS.5892 or Lelliottia_amnigena_S31_bc31__testmultiplegenomes.RAST.CDS.5893 or Lelliottia_amnigena_S31_bc31__testmultiplegenomes.RAST.CDS.5894

81. TRANS RXN 173ce
   Ammonium [extracellular space] ⇌ Ammonium [cytosol]
   Genes: Lelliottia_amnigena_S31_bc31__testmultiplegenomes.RAST.CDS.562 or Lelliottia_amnigena_S31_bc31__testmultiplegenomes.RAST.CDS.561 or Lelliottia_amnigena_S31_bc31__testmultiplegenomes.RAST.CDS.560

82. CO2 transporter via diffusion
   CO2 [extracellular space] ⇌ CO2 [cytosol]
   Genes: unknown gene

83. TRANS RXNAVI 26568ce
   O2 [extracellular space] → O2 [cytosol]
   Genes: unknown gene

84. acetate reversible transport via proton symport, EC 2.A.1.13.-
   Acetate [extracellular space] + H+ [extracellular space] ⇌ H+ [cytosol] + Acetate [cytosol]
   Genes: Lelliottia_amnigena_S31_bc31__testmultiplegenomes.RAST.CDS.1114

85. TRANS RXN 198ce
   Adenine [extracellular space] + H+ [extracellular space] ⇌ H+ [cytosol] + Adenine [cytosol]
   Genes: (Lelliottia_amnigena_S31_bc31__testmultiplegenomes.RAST.CDS.2173 or Lelliottia_amnigena_S31_bc31__testmultiplegenomes.RAST.CDS.2174) or Lelliottia_amnigena_S31_bc31__testmultiplegenomes.RAST.CDS.3471

86. D alanine transport via proton symport, EC 2.A.3.1.-
   D-Alanine [extracellular space] + H+ [extracellular space] ⇌ H+ [cytosol] + D-Alanine [cytosol]
   Genes: Lelliottia_amnigena_S31_bc31__testmultiplegenomes.RAST.CDS.1470 or Lelliottia_amnigena_S31_bc31__testmultiplegenomes.RAST.CDS.1470

87. TRANS RXNBWI 115637cemaizeexpL ALPHA ALANINE
   L-Alanine [extracellular space] + H+ [extracellular space] ⇌ H+ [cytosol] + L-Alanine [cytosol]
   Genes: Lelliottia_amnigena_S31_bc31__testmultiplegenomes.RAST.CDS.1128

88. TRANS RXNBWI 115637cemaizeexpASN
   L-Asparagine [extracellular space] + H+ [extracellular space] ⇌ H+ [cytosol] + L-Asparagine [cytosol]
   Genes: Lelliottia_amnigena_S31_bc31__testmultiplegenomes.RAST.CDS.4732

89. butanesulfonate transport via ABC system
   ATP [cytosol] + H2O [cytosol] + Butanesulfonate [extracellular space] → H+ [cytosol] + ADP [cytosol] + Phosphate [cytosol] + Butanesulfonate [cytosol]
   Genes: Lelliottia_amnigena_S31_bc31__testmultiplegenomes.RAST.CDS.5750 or (Lelliottia_amnigena_S31_bc31__testmultiplegenomes.RAST.CDS.5753 or Lelliottia_amnigena_S31_bc31__testmultiplegenomes.RAST.CDS.5754)

90. calcium transport inout via proton antiporter, EC 2.A.19.-.-
   H+ [extracellular space] + Calcium [cytosol] ⇌ H+ [cytosol] + Calcium [extracellular space]
   Genes: Lelliottia_amnigena_S31_bc31__testmultiplegenomes.RAST.CDS.3066 or (Lelliottia_amnigena_S31_bc31__testmultiplegenomes.RAST.CDS.7937 or Lelliottia_amnigena_S31_bc31__testmultiplegenomes.RAST.CDS.7936)

91. Cadmium translocating P type ATPase, EC 3.6.3.3, 3.6.3.46, 3.A.3.-.-
   ATP [cytosol] + H2O [cytosol] + Cadmium [cytosol] → H+ [cytosol] + ADP [cytosol] + Phosphate [cytosol] + Cadmium [extracellular space]
   Genes: Lelliottia_amnigena_S31_bc31__testmultiplegenomes.RAST.CDS.439 or Lelliottia_amnigena_S31_bc31__testmultiplegenomes.RAST.CDS.5504 or Lelliottia_amnigena_S31_bc31__testmultiplegenomes.RAST.CDS.5496 or Lelliottia_amnigena_S31_bc31__testmultiplegenomes.RAST.CDS.440 or Lelliottia_amnigena_S31_bc31__testmultiplegenomes.RAST.CDS.438 or Lelliottia_amnigena_S31_bc31__testmultiplegenomes.RAST.CDS.448 or Lelliottia_amnigena_S31_bc31__testmultiplegenomes.RAST.CDS.446 or Lelliottia_amnigena_S31_bc31__testmultiplegenomes.RAST.CDS.444 or Lelliottia_amnigena_S31_bc31__testmultiplegenomes.RAST.CDS.2683 or Lelliottia_amnigena_S31_bc31__testmultiplegenomes.RAST.CDS.445 or Lelliottia_amnigena_S31_bc31__testmultiplegenomes.RAST.CDS.2682 or Lelliottia_amnigena_S31_bc31__testmultiplegenomes.RAST.CDS.5500 or Lelliottia_amnigena_S31_bc31__testmultiplegenomes.RAST.CDS.437 or Lelliottia_amnigena_S31_bc31__testmultiplegenomes.RAST.CDS.5499 or Lelliottia_amnigena_S31_bc31__testmultiplegenomes.RAST.CDS.447 or Lelliottia_amnigena_S31_bc31__testmultiplegenomes.RAST.CDS.5498 or Lelliottia_amnigena_S31_bc31__testmultiplegenomes.RAST.CDS.2684 or Lelliottia_amnigena_S31_bc31__testmultiplegenomes.RAST.CDS.441 or Lelliottia_amnigena_S31_bc31__testmultiplegenomes.RAST.CDS.5502 or Lelliottia_amnigena_S31_bc31__testmultiplegenomes.RAST.CDS.5501

92. oligopeptide transporting ATPase, EC 3.6.3.23, 3.A.1.5.-
   ATP [cytosol] + H2O [cytosol] + Cys Gly [extracellular space] → H+ [cytosol] + ADP [cytosol] + Phosphate [cytosol] + Cys Gly [cytosol]
   Genes: (Lelliottia_amnigena_S31_bc31__testmultiplegenomes.RAST.CDS.1797 or Lelliottia_amnigena_S31_bc31__testmultiplegenomes.RAST.CDS.1798) or (Lelliottia_amnigena_S31_bc31__testmultiplegenomes.RAST.CDS.1795 or Lelliottia_amnigena_S31_bc31__testmultiplegenomes.RAST.CDS.1794) or (Lelliottia_amnigena_S31_bc31__testmultiplegenomes.RAST.CDS.1803 or Lelliottia_amnigena_S31_bc31__testmultiplegenomes.RAST.CDS.1801 or Lelliottia_amnigena_S31_bc31__testmultiplegenomes.RAST.CDS.1802) or (Lelliottia_amnigena_S31_bc31__testmultiplegenomes.RAST.CDS.1799 or Lelliottia_amnigena_S31_bc31__testmultiplegenomes.RAST.CDS.1800) or Lelliottia_amnigena_S31_bc31__testmultiplegenomes.RAST.CDS.1796

93. ethanesulfonate transport via ABC system
   ATP [cytosol] + H2O [cytosol] + Ethanesulfonate [extracellular space] → H+ [cytosol] + ADP [cytosol] + Phosphate [cytosol] + Ethanesulfonate [cytosol]
   Genes: Lelliottia_amnigena_S31_bc31__testmultiplegenomes.RAST.CDS.5750 or (Lelliottia_amnigena_S31_bc31__testmultiplegenomes.RAST.CDS.5753 or Lelliottia_amnigena_S31_bc31__testmultiplegenomes.RAST.CDS.5754)

94. formate transport in via proton symport
   Formate [extracellular space] + H+ [extracellular space] ⇌ H+ [cytosol] + Formate [cytosol]
   Genes: Lelliottia_amnigena_S31_bc31__testmultiplegenomes.RAST.CDS.5807 or Lelliottia_amnigena_S31_bc31__testmultiplegenomes.RAST.CDS.5806

95. formate dehydrogenase quinone 8 2 protons, EC 1.2.2.1
   3 H+ [cytosol] + Formate [cytosol] + Ubiquinone-8 [cytosol] → 2 H+ [extracellular space] + CO2 [cytosol] + Ubiquinol-8 [cytosol]
   Genes: (Lelliottia_amnigena_S31_bc31__testmultiplegenomes.RAST.CDS.1648 or Lelliottia_amnigena_S31_bc31__testmultiplegenomes.RAST.CDS.1650 or Lelliottia_amnigena_S31_bc31__testmultiplegenomes.RAST.CDS.1651 or Lelliottia_amnigena_S31_bc31__testmultiplegenomes.RAST.CDS.1649 or Lelliottia_amnigena_S31_bc31__testmultiplegenomes.RAST.CDS.4003 or Lelliottia_amnigena_S31_bc31__testmultiplegenomes.RAST.CDS.4002) and (Lelliottia_amnigena_S31_bc31__testmultiplegenomes.RAST.CDS.4814 or Lelliottia_amnigena_S31_bc31__testmultiplegenomes.RAST.CDS.4812 or Lelliottia_amnigena_S31_bc31__testmultiplegenomes.RAST.CDS.4816 or Lelliottia_amnigena_S31_bc31__testmultiplegenomes.RAST.CDS.4815 or Lelliottia_amnigena_S31_bc31__testmultiplegenomes.RAST.CDS.4813) and (Lelliottia_amnigena_S31_bc31__testmultiplegenomes.RAST.CDS.2295 or Lelliottia_amnigena_S31_bc31__testmultiplegenomes.RAST.CDS.2298 or Lelliottia_amnigena_S31_bc31__testmultiplegenomes.RAST.CDS.2297 or Lelliottia_amnigena_S31_bc31__testmultiplegenomes.RAST.CDS.4009 or Lelliottia_amnigena_S31_bc31__testmultiplegenomes.RAST.CDS.2294 or Lelliottia_amnigena_S31_bc31__testmultiplegenomes.RAST.CDS.2296 or Lelliottia_amnigena_S31_bc31__testmultiplegenomes.RAST.CDS.4008 or Lelliottia_amnigena_S31_bc31__testmultiplegenomes.RAST.CDS.4010) and Lelliottia_amnigena_S31_bc31__testmultiplegenomes.RAST.CDS.2293 and Lelliottia_amnigena_S31_bc31__testmultiplegenomes.RAST.CDS.2292 and (Lelliottia_amnigena_S31_bc31__testmultiplegenomes.RAST.CDS.4007 or Lelliottia_amnigena_S31_bc31__testmultiplegenomes.RAST.CDS.4006 or Lelliottia_amnigena_S31_bc31__testmultiplegenomes.RAST.CDS.4817) and (Lelliottia_amnigena_S31_bc31__testmultiplegenomes.RAST.CDS.4005 or Lelliottia_amnigena_S31_bc31__testmultiplegenomes.RAST.CDS.4819 or Lelliottia_amnigena_S31_bc31__testmultiplegenomes.RAST.CDS.4004 or Lelliottia_amnigena_S31_bc31__testmultiplegenomes.RAST.CDS.4818)

96. Transport of dicarboxylates extracellular, EC 2.A.56.-.-
   Fumarate [extracellular space] + H+ [extracellular space] ⇌ H+ [cytosol] + Fumarate [cytosol]
   Genes: (Lelliottia_amnigena_S31_bc31__testmultiplegenomes.RAST.CDS.2597 or Lelliottia_amnigena_S31_bc31__testmultiplegenomes.RAST.CDS.2598) or (Lelliottia_amnigena_S31_bc31__testmultiplegenomes.RAST.CDS.173 or Lelliottia_amnigena_S31_bc31__testmultiplegenomes.RAST.CDS.172 or Lelliottia_amnigena_S31_bc31__testmultiplegenomes.RAST.CDS.174) or (Lelliottia_amnigena_S31_bc31__testmultiplegenomes.RAST.CDS.7701 or Lelliottia_amnigena_S31_bc31__testmultiplegenomes.RAST.CDS.7702 or Lelliottia_amnigena_S31_bc31__testmultiplegenomes.RAST.CDS.7699 or Lelliottia_amnigena_S31_bc31__testmultiplegenomes.RAST.CDS.7700) or (Lelliottia_amnigena_S31_bc31__testmultiplegenomes.RAST.CDS.2678 or Lelliottia_amnigena_S31_bc31__testmultiplegenomes.RAST.CDS.2679) or (Lelliottia_amnigena_S31_bc31__testmultiplegenomes.RAST.CDS.1577 or Lelliottia_amnigena_S31_bc31__testmultiplegenomes.RAST.CDS.1578 or Lelliottia_amnigena_S31_bc31__testmultiplegenomes.RAST.CDS.1576)

97. D gluconate transport via proton symport reversible
   D-Gluconate [extracellular space] + H+ [extracellular space] ⇌ H+ [cytosol] + D-Gluconate [cytosol]
   Genes: Lelliottia_amnigena_S31_bc31__testmultiplegenomes.RAST.CDS.2765

98. D glucarate transport via proton symport reversible, EC 2.A.3.1.-
   D-Glucarate [extracellular space] + H+ [extracellular space] ⇌ H+ [cytosol] + D-Glucarate [cytosol]
   Genes: Lelliottia_amnigena_S31_bc31__testmultiplegenomes.RAST.CDS.3680 or Lelliottia_amnigena_S31_bc31__testmultiplegenomes.RAST.CDS.3168 or Lelliottia_amnigena_S31_bc31__testmultiplegenomes.RAST.CDS.3169

99. D glucuronate transport via proton symport reversible, EC 2.A.1.14.-
   D-Glucuronate [extracellular space] + H+ [extracellular space] ⇌ H+ [cytosol] + D-Glucuronate [cytosol]
   Genes: Lelliottia_amnigena_S31_bc31__testmultiplegenomes.RAST.CDS.6021 or Lelliottia_amnigena_S31_bc31__testmultiplegenomes.RAST.CDS.3206 or Lelliottia_amnigena_S31_bc31__testmultiplegenomes.RAST.CDS.6020

100. TRANS RXNBWI 115637cemaizeexpGLY, EC 2.A.3.1.-
   Glycine [extracellular space] + H+ [extracellular space] ⇌ H+ [cytosol] + Glycine [cytosol]
   Genes: Lelliottia_amnigena_S31_bc31__testmultiplegenomes.RAST.CDS.1128 or Lelliottia_amnigena_S31_bc31__testmultiplegenomes.RAST.CDS.1470

101. hexanesulfonate transport via ABC system
   ATP [cytosol] + H2O [cytosol] + Hexanesulfonate [extracellular space] → H+ [cytosol] + ADP [cytosol] + Phosphate [cytosol] + Hexanesulfonate [cytosol]
   Genes: Lelliottia_amnigena_S31_bc31__testmultiplegenomes.RAST.CDS.5750 or (Lelliottia_amnigena_S31_bc31__testmultiplegenomes.RAST.CDS.5754 or Lelliottia_amnigena_S31_bc31__testmultiplegenomes.RAST.CDS.5753)

102. Isethionate transport via ABC system
   ATP [cytosol] + H2O [cytosol] + Isethionic acid [extracellular space] → H+ [cytosol] + ADP [cytosol] + Phosphate [cytosol] + Isethionic acid [cytosol]
   Genes: Lelliottia_amnigena_S31_bc31__testmultiplegenomes.RAST.CDS.5750 or (Lelliottia_amnigena_S31_bc31__testmultiplegenomes.RAST.CDS.5753 or Lelliottia_amnigena_S31_bc31__testmultiplegenomes.RAST.CDS.5754)

103. L lactate reversible transport via proton symport
   H+ [extracellular space] + L-Lactate [extracellular space] ⇌ H+ [cytosol] + L-Lactate [cytosol]
   Genes: Lelliottia_amnigena_S31_bc31__testmultiplegenomes.RAST.CDS.1893 or Lelliottia_amnigena_S31_bc31__testmultiplegenomes.RAST.CDS.1892 or Lelliottia_amnigena_S31_bc31__testmultiplegenomes.RAST.CDS.1895 or Lelliottia_amnigena_S31_bc31__testmultiplegenomes.RAST.CDS.1894

104. D malate transport in via proton symport
   H+ [extracellular space] + D-Malate [extracellular space] ⇌ H+ [cytosol] + D-Malate [cytosol]
   Genes: Lelliottia_amnigena_S31_bc31__testmultiplegenomes.RAST.CDS.2598 or Lelliottia_amnigena_S31_bc31__testmultiplegenomes.RAST.CDS.2597

105. Maltose permease MAL31, EC 2.A.56.-.-
   H+ [extracellular space] + L-Malate [extracellular space] ⇌ H+ [cytosol] + L-Malate [cytosol]
   Genes: (Lelliottia_amnigena_S31_bc31__testmultiplegenomes.RAST.CDS.7701 or Lelliottia_amnigena_S31_bc31__testmultiplegenomes.RAST.CDS.7702 or Lelliottia_amnigena_S31_bc31__testmultiplegenomes.RAST.CDS.7700 or Lelliottia_amnigena_S31_bc31__testmultiplegenomes.RAST.CDS.7699) or (Lelliottia_amnigena_S31_bc31__testmultiplegenomes.RAST.CDS.1577 or Lelliottia_amnigena_S31_bc31__testmultiplegenomes.RAST.CDS.1576 or Lelliottia_amnigena_S31_bc31__testmultiplegenomes.RAST.CDS.1578)

106. ATP phosphohydrolase disaccharide importing, EC 3.6.3.18
   ATP [cytosol] + H2O [cytosol] + Maltotriose [extracellular space] → H+ [cytosol] + ADP [cytosol] + Phosphate [cytosol] + Maltotriose [cytosol]
   Genes: (Lelliottia_amnigena_S31_bc31__testmultiplegenomes.RAST.CDS.1704 or Lelliottia_amnigena_S31_bc31__testmultiplegenomes.RAST.CDS.1705) or (Lelliottia_amnigena_S31_bc31__testmultiplegenomes.RAST.CDS.1706 or Lelliottia_amnigena_S31_bc31__testmultiplegenomes.RAST.CDS.1707)

107. L methionine S oxide transport via ABC system
   ATP [cytosol] + H2O [cytosol] + L-Methionine Sulfoxide [extracellular space] → H+ [cytosol] + ADP [cytosol] + Phosphate [cytosol] + L-Methionine Sulfoxide [cytosol]
   Genes: (Lelliottia_amnigena_S31_bc31__testmultiplegenomes.RAST.CDS.3956 or Lelliottia_amnigena_S31_bc31__testmultiplegenomes.RAST.CDS.808 or Lelliottia_amnigena_S31_bc31__testmultiplegenomes.RAST.CDS.3957 or Lelliottia_amnigena_S31_bc31__testmultiplegenomes.RAST.CDS.3958 or Lelliottia_amnigena_S31_bc31__testmultiplegenomes.RAST.CDS.412 or Lelliottia_amnigena_S31_bc31__testmultiplegenomes.RAST.CDS.413) and (Lelliottia_amnigena_S31_bc31__testmultiplegenomes.RAST.CDS.807 or Lelliottia_amnigena_S31_bc31__testmultiplegenomes.RAST.CDS.408 or Lelliottia_amnigena_S31_bc31__testmultiplegenomes.RAST.CDS.409 or Lelliottia_amnigena_S31_bc31__testmultiplegenomes.RAST.CDS.3959 or Lelliottia_amnigena_S31_bc31__testmultiplegenomes.RAST.CDS.3960)

108. L methionine R oxide transport via ABC system
   ATP [cytosol] + H2O [cytosol] + L-methionine-R-sulfoxide [extracellular space] → H+ [cytosol] + ADP [cytosol] + Phosphate [cytosol] + L-methionine-R-sulfoxide [cytosol]
   Genes: (Lelliottia_amnigena_S31_bc31__testmultiplegenomes.RAST.CDS.3956 or Lelliottia_amnigena_S31_bc31__testmultiplegenomes.RAST.CDS.3957 or Lelliottia_amnigena_S31_bc31__testmultiplegenomes.RAST.CDS.808 or Lelliottia_amnigena_S31_bc31__testmultiplegenomes.RAST.CDS.3958 or Lelliottia_amnigena_S31_bc31__testmultiplegenomes.RAST.CDS.412 or Lelliottia_amnigena_S31_bc31__testmultiplegenomes.RAST.CDS.413) and (Lelliottia_amnigena_S31_bc31__testmultiplegenomes.RAST.CDS.409 or Lelliottia_amnigena_S31_bc31__testmultiplegenomes.RAST.CDS.3960 or Lelliottia_amnigena_S31_bc31__testmultiplegenomes.RAST.CDS.3959 or Lelliottia_amnigena_S31_bc31__testmultiplegenomes.RAST.CDS.408 or Lelliottia_amnigena_S31_bc31__testmultiplegenomes.RAST.CDS.807)

109. manganese transport in via proton symport, EC 2.A.55.-.-
   H+ [extracellular space] + Manganese [extracellular space] → H+ [cytosol] + Manganese [cytosol]
   Genes: Lelliottia_amnigena_S31_bc31__testmultiplegenomes.RAST.CDS.6867 or Lelliottia_amnigena_S31_bc31__testmultiplegenomes.RAST.CDS.6870 or Lelliottia_amnigena_S31_bc31__testmultiplegenomes.RAST.CDS.6869 or Lelliottia_amnigena_S31_bc31__testmultiplegenomes.RAST.CDS.6868

110. methanesulfonate transport via ABC system
   ATP [cytosol] + H2O [cytosol] + Methanesulfonate [extracellular space] → H+ [cytosol] + ADP [cytosol] + Phosphate [cytosol] + Methanesulfonate [cytosol]
   Genes: Lelliottia_amnigena_S31_bc31__testmultiplegenomes.RAST.CDS.5750 or (Lelliottia_amnigena_S31_bc31__testmultiplegenomes.RAST.CDS.5753 or Lelliottia_amnigena_S31_bc31__testmultiplegenomes.RAST.CDS.5754)

111. nitrite transport in via proton symport reversible
   H+ [extracellular space] + Nitrite [extracellular space] ⇌ H+ [cytosol] + Nitrite [cytosol]
   Genes: Lelliottia_amnigena_S31_bc31__testmultiplegenomes.RAST.CDS.7965 or (Lelliottia_amnigena_S31_bc31__testmultiplegenomes.RAST.CDS.4797 or Lelliottia_amnigena_S31_bc31__testmultiplegenomes.RAST.CDS.4796 or Lelliottia_amnigena_S31_bc31__testmultiplegenomes.RAST.CDS.4795)

112. nitrate transport in via proton symport
   H+ [extracellular space] + Nitrate [extracellular space] → H+ [cytosol] + Nitrate [cytosol]
   Genes: Lelliottia_amnigena_S31_bc31__testmultiplegenomes.RAST.CDS.7965 or (Lelliottia_amnigena_S31_bc31__testmultiplegenomes.RAST.CDS.4796 or Lelliottia_amnigena_S31_bc31__testmultiplegenomes.RAST.CDS.4795 or Lelliottia_amnigena_S31_bc31__testmultiplegenomes.RAST.CDS.4797)

113. Nitrate reductase Ubiquinol 8 periplasm, EC 1.7.99.4
   2 H+ [cytosol] + Nitrate [cytosol] + Ubiquinol-8 [cytosol] → H2O [cytosol] + 2 H+ [extracellular space] + Nitrite [cytosol] + Ubiquinone-8 [cytosol]
   Genes: ((Lelliottia_amnigena_S31_bc31__testmultiplegenomes.RAST.CDS.4787 or Lelliottia_amnigena_S31_bc31__testmultiplegenomes.RAST.CDS.7972 or Lelliottia_amnigena_S31_bc31__testmultiplegenomes.RAST.CDS.7971) and (Lelliottia_amnigena_S31_bc31__testmultiplegenomes.RAST.CDS.4788 or Lelliottia_amnigena_S31_bc31__testmultiplegenomes.RAST.CDS.7969 or Lelliottia_amnigena_S31_bc31__testmultiplegenomes.RAST.CDS.7970) and (Lelliottia_amnigena_S31_bc31__testmultiplegenomes.RAST.CDS.7973 or Lelliottia_amnigena_S31_bc31__testmultiplegenomes.RAST.CDS.4786) and (Lelliottia_amnigena_S31_bc31__testmultiplegenomes.RAST.CDS.7966 or Lelliottia_amnigena_S31_bc31__testmultiplegenomes.RAST.CDS.4791 or Lelliottia_amnigena_S31_bc31__testmultiplegenomes.RAST.CDS.4789 or Lelliottia_amnigena_S31_bc31__testmultiplegenomes.RAST.CDS.4792 or Lelliottia_amnigena_S31_bc31__testmultiplegenomes.RAST.CDS.7967 or Lelliottia_amnigena_S31_bc31__testmultiplegenomes.RAST.CDS.4790 or Lelliottia_amnigena_S31_bc31__testmultiplegenomes.RAST.CDS.4794 or Lelliottia_amnigena_S31_bc31__testmultiplegenomes.RAST.CDS.7968 or Lelliottia_amnigena_S31_bc31__testmultiplegenomes.RAST.CDS.4793)) or (Lelliottia_amnigena_S31_bc31__testmultiplegenomes.RAST.CDS.7957 or Lelliottia_amnigena_S31_bc31__testmultiplegenomes.RAST.CDS.7959 or Lelliottia_amnigena_S31_bc31__testmultiplegenomes.RAST.CDS.7958)

114. Nitrate reductase Menaquinol 8 periplasm
   2 H+ [cytosol] + Nitrate [cytosol] + Menaquinol 8 [cytosol] → H2O [cytosol] + 2 H+ [extracellular space] + Nitrite [cytosol] + Menaquinone 8 [cytosol]
   Genes: ((Lelliottia_amnigena_S31_bc31__testmultiplegenomes.RAST.CDS.4786 or Lelliottia_amnigena_S31_bc31__testmultiplegenomes.RAST.CDS.7973) and (Lelliottia_amnigena_S31_bc31__testmultiplegenomes.RAST.CDS.4790 or Lelliottia_amnigena_S31_bc31__testmultiplegenomes.RAST.CDS.4793 or Lelliottia_amnigena_S31_bc31__testmultiplegenomes.RAST.CDS.7968 or Lelliottia_amnigena_S31_bc31__testmultiplegenomes.RAST.CDS.4794 or Lelliottia_amnigena_S31_bc31__testmultiplegenomes.RAST.CDS.7966 or Lelliottia_amnigena_S31_bc31__testmultiplegenomes.RAST.CDS.4789 or Lelliottia_amnigena_S31_bc31__testmultiplegenomes.RAST.CDS.7967 or Lelliottia_amnigena_S31_bc31__testmultiplegenomes.RAST.CDS.4792 or Lelliottia_amnigena_S31_bc31__testmultiplegenomes.RAST.CDS.4791) and (Lelliottia_amnigena_S31_bc31__testmultiplegenomes.RAST.CDS.7970 or Lelliottia_amnigena_S31_bc31__testmultiplegenomes.RAST.CDS.4788 or Lelliottia_amnigena_S31_bc31__testmultiplegenomes.RAST.CDS.7969) and (Lelliottia_amnigena_S31_bc31__testmultiplegenomes.RAST.CDS.7972 or Lelliottia_amnigena_S31_bc31__testmultiplegenomes.RAST.CDS.4787 or Lelliottia_amnigena_S31_bc31__testmultiplegenomes.RAST.CDS.7971)) or (Lelliottia_amnigena_S31_bc31__testmultiplegenomes.RAST.CDS.7958 or Lelliottia_amnigena_S31_bc31__testmultiplegenomes.RAST.CDS.7957 or Lelliottia_amnigena_S31_bc31__testmultiplegenomes.RAST.CDS.7959) or (Lelliottia_amnigena_S31_bc31__testmultiplegenomes.RAST.CDS.7956 or Lelliottia_amnigena_S31_bc31__testmultiplegenomes.RAST.CDS.7954 or Lelliottia_amnigena_S31_bc31__testmultiplegenomes.RAST.CDS.2813 or Lelliottia_amnigena_S31_bc31__testmultiplegenomes.RAST.CDS.7955)

115. Nitrate reductase cytochrome c type 2 protons translocated
   3 H+ [extracellular space] + Nitrate [cytosol] + cytcr [cytosol] → H2O [cytosol] + Nitrite [cytosol] + cytcox [cytosol]
   Genes: (Lelliottia_amnigena_S31_bc31__testmultiplegenomes.RAST.CDS.4788 or Lelliottia_amnigena_S31_bc31__testmultiplegenomes.RAST.CDS.7969 or Lelliottia_amnigena_S31_bc31__testmultiplegenomes.RAST.CDS.7970) or Lelliottia_amnigena_S31_bc31__testmultiplegenomes.RAST.CDS.2812 or (Lelliottia_amnigena_S31_bc31__testmultiplegenomes.RAST.CDS.7971 or Lelliottia_amnigena_S31_bc31__testmultiplegenomes.RAST.CDS.4787 or Lelliottia_amnigena_S31_bc31__testmultiplegenomes.RAST.CDS.7972) or (Lelliottia_amnigena_S31_bc31__testmultiplegenomes.RAST.CDS.4786 or Lelliottia_amnigena_S31_bc31__testmultiplegenomes.RAST.CDS.7973) or (Lelliottia_amnigena_S31_bc31__testmultiplegenomes.RAST.CDS.4790 or Lelliottia_amnigena_S31_bc31__testmultiplegenomes.RAST.CDS.7968 or Lelliottia_amnigena_S31_bc31__testmultiplegenomes.RAST.CDS.4794 or Lelliottia_amnigena_S31_bc31__testmultiplegenomes.RAST.CDS.4793 or Lelliottia_amnigena_S31_bc31__testmultiplegenomes.RAST.CDS.7966 or Lelliottia_amnigena_S31_bc31__testmultiplegenomes.RAST.CDS.4791 or Lelliottia_amnigena_S31_bc31__testmultiplegenomes.RAST.CDS.7967 or Lelliottia_amnigena_S31_bc31__testmultiplegenomes.RAST.CDS.4792 or Lelliottia_amnigena_S31_bc31__testmultiplegenomes.RAST.CDS.4789) or (Lelliottia_amnigena_S31_bc31__testmultiplegenomes.RAST.CDS.7958 or Lelliottia_amnigena_S31_bc31__testmultiplegenomes.RAST.CDS.7959 or Lelliottia_amnigena_S31_bc31__testmultiplegenomes.RAST.CDS.7957) or (Lelliottia_amnigena_S31_bc31__testmultiplegenomes.RAST.CDS.7955 or Lelliottia_amnigena_S31_bc31__testmultiplegenomes.RAST.CDS.7956 or Lelliottia_amnigena_S31_bc31__testmultiplegenomes.RAST.CDS.7954 or Lelliottia_amnigena_S31_bc31__testmultiplegenomes.RAST.CDS.2813)

116. riboflavin transport in via proton symport
   H+ [extracellular space] + Riboflavin [extracellular space] ⇌ H+ [cytosol] + Riboflavin [cytosol]
   Genes: unknown gene

117. L rhamnose transport via proton symport
   H+ [extracellular space] + L-Rhamnose [extracellular space] ⇌ H+ [cytosol] + L-Rhamnose [cytosol]
   Genes: Lelliottia_amnigena_S31_bc31__testmultiplegenomes.RAST.CDS.2339

118. D serine transport via proton symport, EC 2.A.3.1.-
   H+ [extracellular space] + D-Serine [extracellular space] ⇌ H+ [cytosol] + D-Serine [cytosol]
   Genes: Lelliottia_amnigena_S31_bc31__testmultiplegenomes.RAST.CDS.1470

119. sulfoacetate transport via ABC system
   ATP [cytosol] + H2O [cytosol] + Sulfoacetate [extracellular space] → H+ [cytosol] + ADP [cytosol] + Phosphate [cytosol] + Sulfoacetate [cytosol]
   Genes: Lelliottia_amnigena_S31_bc31__testmultiplegenomes.RAST.CDS.5750 or (Lelliottia_amnigena_S31_bc31__testmultiplegenomes.RAST.CDS.5753 or Lelliottia_amnigena_S31_bc31__testmultiplegenomes.RAST.CDS.5754)

120. thymine transport inout via proton symport
   H+ [extracellular space] + Thymine [extracellular space] ⇌ H+ [cytosol] + Thymine [cytosol]
   Genes: Lelliottia_amnigena_S31_bc31__testmultiplegenomes.RAST.CDS.5654 or Lelliottia_amnigena_S31_bc31__testmultiplegenomes.RAST.CDS.5655

121. TRANS RXNBWI 115637cemaizeexpTRP, EC 2.A.3.1.-
   H+ [extracellular space] + L-Tryptophan [extracellular space] ⇌ H+ [cytosol] + L-Tryptophan [cytosol]
   Genes: (Lelliottia_amnigena_S31_bc31__testmultiplegenomes.RAST.CDS.3115 or Lelliottia_amnigena_S31_bc31__testmultiplegenomes.RAST.CDS.3114) or (Lelliottia_amnigena_S31_bc31__testmultiplegenomes.RAST.CDS.938 or Lelliottia_amnigena_S31_bc31__testmultiplegenomes.RAST.CDS.939)

122. D galacturonate transport via proton symport reversible, EC 2.A.1.14.-
   D-Galacturonate [extracellular space] + H+ [extracellular space] ⇌ H+ [cytosol] + D-Galacturonate [cytosol]
   Genes: Lelliottia_amnigena_S31_bc31__testmultiplegenomes.RAST.CDS.6020 or Lelliottia_amnigena_S31_bc31__testmultiplegenomes.RAST.CDS.6021 or Lelliottia_amnigena_S31_bc31__testmultiplegenomes.RAST.CDS.3206

123. 2 dehydro 3 deoxy D gluconate transport via proton symport reversible
   2-Dehydro-3-deoxy-D-gluconate [extracellular space] + H+ [extracellular space] ⇌ H+ [cytosol] + 2-Dehydro-3-deoxy-D-gluconate [cytosol]
   Genes: Lelliottia_amnigena_S31_bc31__testmultiplegenomes.RAST.CDS.1603 or Lelliottia_amnigena_S31_bc31__testmultiplegenomes.RAST.CDS.1602

124. Transport of putrescine extracellular
   H+ [extracellular space] + Putrescine [extracellular space] → H+ [cytosol] + Putrescine [cytosol]
   Genes: Lelliottia_amnigena_S31_bc31__testmultiplegenomes.RAST.CDS.7422 or (Lelliottia_amnigena_S31_bc31__testmultiplegenomes.RAST.CDS.74 or Lelliottia_amnigena_S31_bc31__testmultiplegenomes.RAST.CDS.77 or Lelliottia_amnigena_S31_bc31__testmultiplegenomes.RAST.CDS.76 or Lelliottia_amnigena_S31_bc31__testmultiplegenomes.RAST.CDS.75)

125. Adenosylcobalamin transport via ABC system periplasm, EC 3.6.3.33
   ATP [cytosol] + H2O [cytosol] + Adenosylcobalamin [extracellular space] → H+ [cytosol] + ADP [cytosol] + Phosphate [cytosol] + Adenosylcobalamin [cytosol]
   Genes: (Lelliottia_amnigena_S31_bc31__testmultiplegenomes.RAST.CDS.4092 or Lelliottia_amnigena_S31_bc31__testmultiplegenomes.RAST.CDS.4094 or Lelliottia_amnigena_S31_bc31__testmultiplegenomes.RAST.CDS.4093) or (Lelliottia_amnigena_S31_bc31__testmultiplegenomes.RAST.CDS.872 or Lelliottia_amnigena_S31_bc31__testmultiplegenomes.RAST.CDS.871 or Lelliottia_amnigena_S31_bc31__testmultiplegenomes.RAST.CDS.873) or Lelliottia_amnigena_S31_bc31__testmultiplegenomes.RAST.CDS.4058

126. D alanyl D alanine DalaDala transport via ABC system periplasm, EC 3.6.3.23
   ATP [cytosol] + H2O [cytosol] + D-Alanyl-D-alanine [extracellular space] → H+ [cytosol] + ADP [cytosol] + Phosphate [cytosol] + D-Alanyl-D-alanine [cytosol]
   Genes: (Lelliottia_amnigena_S31_bc31__testmultiplegenomes.RAST.CDS.1797 or Lelliottia_amnigena_S31_bc31__testmultiplegenomes.RAST.CDS.1798) or (Lelliottia_amnigena_S31_bc31__testmultiplegenomes.RAST.CDS.1795 or Lelliottia_amnigena_S31_bc31__testmultiplegenomes.RAST.CDS.1794) or (Lelliottia_amnigena_S31_bc31__testmultiplegenomes.RAST.CDS.1803 or Lelliottia_amnigena_S31_bc31__testmultiplegenomes.RAST.CDS.1802 or Lelliottia_amnigena_S31_bc31__testmultiplegenomes.RAST.CDS.1801) or (Lelliottia_amnigena_S31_bc31__testmultiplegenomes.RAST.CDS.1799 or Lelliottia_amnigena_S31_bc31__testmultiplegenomes.RAST.CDS.1800) or Lelliottia_amnigena_S31_bc31__testmultiplegenomes.RAST.CDS.1796

127. ABC 5 RXNcp, EC 3.6.3.33
   ATP [cytosol] + H2O [cytosol] + Cob(I)alamin [extracellular space] → H+ [cytosol] + ADP [cytosol] + Phosphate [cytosol] + Cob(I)alamin [cytosol]
   Genes: Lelliottia_amnigena_S31_bc31__testmultiplegenomes.RAST.CDS.2433 or (Lelliottia_amnigena_S31_bc31__testmultiplegenomes.RAST.CDS.872 or Lelliottia_amnigena_S31_bc31__testmultiplegenomes.RAST.CDS.871 or Lelliottia_amnigena_S31_bc31__testmultiplegenomes.RAST.CDS.873) or (Lelliottia_amnigena_S31_bc31__testmultiplegenomes.RAST.CDS.4092 or Lelliottia_amnigena_S31_bc31__testmultiplegenomes.RAST.CDS.4093 or Lelliottia_amnigena_S31_bc31__testmultiplegenomes.RAST.CDS.4094) or Lelliottia_amnigena_S31_bc31__testmultiplegenomes.RAST.CDS.4058

128. Chlorideproton antiport
   H+ [extracellular space] + 2 Chloride [cytosol] → H+ [cytosol] + 2 Chloride [extracellular space]
   Genes: Lelliottia_amnigena_S31_bc31__testmultiplegenomes.RAST.CDS.877 or Lelliottia_amnigena_S31_bc31__testmultiplegenomes.RAST.CDS.876

129. chloride Cl 1 transport via diffusion extracellular to periplasm
   Chloride [cytosol] ⇌ Chloride [extracellular space]
   Genes: (Lelliottia_amnigena_S31_bc31__testmultiplegenomes.RAST.CDS.1115 or Lelliottia_amnigena_S31_bc31__testmultiplegenomes.RAST.CDS.2484 or Lelliottia_amnigena_S31_bc31__testmultiplegenomes.RAST.CDS.1116 or Lelliottia_amnigena_S31_bc31__testmultiplegenomes.RAST.CDS.6879 or Lelliottia_amnigena_S31_bc31__testmultiplegenomes.RAST.CDS.6878) or (Lelliottia_amnigena_S31_bc31__testmultiplegenomes.RAST.CDS.1115 or Lelliottia_amnigena_S31_bc31__testmultiplegenomes.RAST.CDS.6878 or Lelliottia_amnigena_S31_bc31__testmultiplegenomes.RAST.CDS.6879 or Lelliottia_amnigena_S31_bc31__testmultiplegenomes.RAST.CDS.1116 or Lelliottia_amnigena_S31_bc31__testmultiplegenomes.RAST.CDS.2484)

130. deoxyguanosine transport in via proton symport periplasm
   Deoxyguanosine [extracellular space] + H+ [extracellular space] ⇌ H+ [cytosol] + Deoxyguanosine [cytosol]
   Genes: Lelliottia_amnigena_S31_bc31__testmultiplegenomes.RAST.CDS.3471

Subsystem: Transport